MapMan bin: Carbohydrate metabolism > sucrose metabolism > translocation
Species: Malus domestica
Database: MapMan bin assignment (PLAZA 5.0)
Identifier: 3.1.3
Parent bin: Carbohydrate metabolism > sucrose metabolism
Child terms with annotated genes: Carbohydrate metabolism > sucrose metabolism > translocation > sucrose transporter (2)

Carbohydrate metabolism > sucrose metabolism > translocation > sucrose transporter (2):
MD16G1075900 MD13G1074600
